Organism: Kosmotoga olearia TBF 19.5.1. Proteins placed by automatic annotation (unreviewed entries).

Member: N-acetylmuramic acid 6-phosphate etherase (EC 4.2.1.126). Genes: murQ (Kole_0878, C5CGK5), murQ (Kole_1988, C5CH65)
  N-acetyl-D-muramate 6-phosphate + H2O = N-acetyl-D-glucosamine 6-phosphate + (R)-lactate [RHEA:26410]

Pathway: N-acetylmuramate degradation (amino-sugar metabolism) in Kosmotoga olearia TBF 19.5.1.
